One subsystem of Path2Models BMID000000141103, a genome-scale metabolic model of Tribolium castaneum: 19 reactions and 27 genes.
The model assigns no subsystems; reactions are grouped by the KEGG pathway of their KEGG reaction, so a group may be only a fragment of its pathway. Arrows are two-way because the pipeline did not curate directions.

reaction | equation | compartment | EC | gene rule | PMID
ATP:D-fructose-6-phosphate 1-phosphotransferase | H(+) + D-fructofuranose 1,6-bisphosphate(4-) + ADP ⇌ ATP + beta-D-fructofuranose 6-phosphate(2-) | intracellular | 2.7.1.11 | Pfk or fbp | -
D-Fructose-1,6-bisphosphate 1-phosphohydrolase | H2O + D-fructofuranose 1,6-bisphosphate(4-) ⇌ beta-D-fructofuranose 6-phosphate(2-) + phosphate | intracellular | 3.1.3.11 | fbp or Pfk | -
Acetate:CoA ligase (AMP-forming) | diphosphate(3-) + AMP + acetyl-CoA(4-) ⇌ CoA + acetate + ATP | intracellular | 6.2.1.1 | AcCoAS | -
(S)-malate:NAD+ oxidoreductase | H(+) + NADH(2-) + oxaloacetate ⇌ NAD(+) + (S)-malate | intracellular | 1.1.1.299, 1.1.1.37, 1.1.1.38 | Mdh2 or Mdh1 | -
3-Phospho-D-glycerate:NAD+ 2-oxidoreductase | H(+) + NADH(2-) + 3-phospho-hydroxypyruvate ⇌ 3-phospho-D-glycerate + NAD(+) | intracellular | 1.1.1.95 | LOC663218 | -
2-Phospho-D-glycerate 2,3-phosphomutase | 3-phospho-D-glycerate ⇌ 2-phospho-D-glycerate | intracellular | 5.4.2.1, 5.4.2.4 | LOC657070 or LOC659747 | -
2-phospho-D-glycerate hydro-lyase (phosphoenolpyruvate-forming) | H2O + phosphoenolpyruvate ⇌ 2-phospho-D-glycerate | intracellular | 4.2.1.11 | LOC663391 or LOC664159 or LOC664168 | -
D-Glycerate:NAD+ 2-oxidoreductase | H(+) + NADH(2-) + 3-hydroxypyruvate ⇌ D-glycerate + NAD(+) | intracellular | 1.1.1.26, 1.1.1.29, 1.1.1.79, 1.1.1.81 | LOC662063 | -
methanol:NAD+ oxidoreductase | H(+) + NADH(2-) + formaldehyde ⇌ methanol + NAD(+) | intracellular | 1.1.1.244 | Cat or LOC656825 or Prx6a | -
Methanol:oxygen oxidereductase | hydrogen peroxide + formaldehyde ⇌ methanol + dioxygen | intracellular | 1.1.3.13 | Cat or LOC656825 or Prx6a | -
methanol:ferricytochrome-c oxidoreductase | 2 H(+) + 2 ferrocytochrome c + formaldehyde ⇌ methanol + 2 ferricytochrome c | intracellular | 1.1.2.7 | Cat or LOC656825 or Prx6a | -
3-Phosphoserine:2-oxoglutarate aminotransferase | 2-oxoglutarate + O-phospho-L-serine ⇌ 3-phospho-hydroxypyruvate + L-glutamate | intracellular | 2.6.1.52 | LOC663325 | -
O-phospho-L-serine phosphohydrolase | H2O + O-phospho-L-serine ⇌ L-serine + phosphate | intracellular | 3.1.3.2, 3.1.3.26, 3.1.3.3, 3.1.3.8 | aay | -
L-Serine:glyoxylate aminotransferase | L-serine + glyoxylate ⇌ glycine + 3-hydroxypyruvate | intracellular | 2.6.1.45 | LOC657046 or LOC657288 | -
5,10-Methylenetetrahydrofolate:glycine hydroxymethyltransferase | (6R)-5,10-methylenetetrahydrofolate + H2O + glycine ⇌ L-serine + (6S)-5,6,7,8-tetrahydrofolate | intracellular | 2.1.2.1 | Shmt | -
ATP:glycerone phosphotransferase | H(+) + ADP + glycerone phosphate ⇌ ATP + glycerone | intracellular | 2.7.1.29 | LOC658745 | -
phosphate:oxaloacetate carboxy-lyase (adding phosphate;phosphoenolpyruvate-forming) | H(+) + oxaloacetate + phosphate ⇌ CO(2) + H2O + phosphoenolpyruvate | intracellular | 4.1.1.31 | LOC661705 | -
pyruvate:ferredoxin 2-oxidoreductase (CoA-acetylating) | H(+) + CO(2) + reduced ferredoxin + acetyl-CoA(4-) ⇌ CoA + oxidized ferredoxin + pyruvate | intracellular | 1.2.7.-, 1.2.7.1 | Pdhb or LOC663379 | -
ATP:pyruvate,water phosphotransferase | H2O + pyruvate + ATP ⇌ 2 H(+) + AMP + phosphoenolpyruvate + phosphate | intracellular | 2.7.9.2 | LOC655824 or LOC656993 or LOC659361 | -

Genes: LOC663391, LOC664159, LOC664168, LOC657070, LOC659747, Pfk, fbp, AcCoAS, Mdh2, Mdh1, LOC657046, LOC657288, LOC663218, LOC663325, aay, Shmt, LOC662063, LOC658745, Cat, LOC656825, Prx6a, Pdhb, LOC663379, LOC661705, LOC655824, LOC656993, LOC659361

Subsystem: Methane metabolism